S-adenosyl-L-methionine biosynthesis in Yoonia sediminilitoris

Class: Amino-acid biosynthesis. Proteins placed by automatic annotation (unreviewed entries).

Sub-pathway: S-adenosyl-L-methionine from L-methionine
Step 1 of 1: methionine adenosyltransferase (EC 2.5.1.6). Genes: metK (C8N45_10366, A0A2T6KJS9)
  L-methionine + ATP + H2O = S-adenosyl-L-methionine + phosphate + diphosphate [RHEA:21080]
